Fatty acids biosynthesis in Schaalia meyeri W712

Genome GCF_001262055.1 (Actinomycetota); 4 of 15 orthologous groups present.

- FabD, Malonyl CoA-acyl carrier protein transacylase (COG0331; EC 2.3.1.39): ADJ76_RS03970 (WP_253953319.1, 3079 aa)
  holo-[ACP] + malonyl-CoA = malonyl-[ACP] + CoA
- FabG, 3-oxoacyl-[acyl-carrier-protein] reductase (COG1028; EC 1.1.1.100): ADJ76_RS05895 (WP_050695197.1, 340 aa)
  a (3R)-hydroxyacyl-[ACP] + NADP(+) = a 3-oxoacyl-[ACP] + NADPH + H(+)
- FabB, 3-oxoacyl-[acyl-carrier-protein] synthase (COG0304; EC 2.3.1.41): ADJ76_RS03970 (WP_253953319.1, 3079 aa)
  a fatty acyl-[ACP] + malonyl-[ACP] + H(+) = a 3-oxoacyl-[ACP] + holo-[ACP] + CO2
- CaiA, Acyl-CoA dehydrogenase (COG1960; EC 1.3.99.-): ADJ76_RS00875 (WP_050694375.1, 377 aa), ADJ76_RS08380 (WP_050695618.1, 381 aa)
Not found in this genome: AccA (COG0825), AccB (COG0511), AccC (COG0439), AccD (COG0777), FabH (COG0332), FabA (COG0764), FabI (COG0623), PaaJ (COG0183), FadB (COG1250), CaiD (COG1024), AcpP (COG0236)
